Coenzyme metabolism > iron-sulfur cluster assembly machinery > mitochondrial ISC system > assembly phase > adrenodoxin oxidoreductase
Tarenaya hassleriana, MapMan bin assignment (PLAZA 5.0)

Identifier: 7.11.2.1.6
Parent bin: Coenzyme metabolism > iron-sulfur cluster assembly machinery > mitochondrial ISC system > assembly phase

Genes assigned to this bin (1):
- THA.LOC104799066
